Coenzyme A biosynthesis in Vibrio thalassae

Class: Cofactor biosynthesis. Proteins placed by automatic annotation (unreviewed entries).

Sub-pathway: CoA from (R)-pantothenate
Step 1 of 5: pantothenate kinase (EC 2.7.1.33). Genes: coaA (VTH8203_04686, A0A240ERG9)
  (R)-pantothenate + ATP = (R)-4'-phosphopantothenate + ADP + H(+) [RHEA:16373]
Step 3 of 5: phosphopantothenoylcysteine decarboxylase (EC 4.1.1.36); phosphopantothenate--cysteine ligase (CTP) (EC 6.3.2.5). Genes: coaBC (VTH8203_01070, A0A240EFY4)
  N-[(R)-4-phosphopantothenoyl]-L-cysteine + H(+) = (R)-4'-phosphopantetheine + CO2 [RHEA:16793]
  (R)-4'-phosphopantothenate + L-cysteine + CTP = N-[(R)-4-phosphopantothenoyl]-L-cysteine + CMP + diphosphate + H(+) [RHEA:19397]
Step 4 of 5: pantetheine-phosphate adenylyltransferase (EC 2.7.7.3). Genes: coaD (VTH8203_01442, A0A240EGK9)
  (R)-4'-phosphopantetheine + ATP + H(+) = 3'-dephospho-CoA + diphosphate [RHEA:19801]
Step 5 of 5: dephospho-CoA kinase (EC 2.7.1.24). Genes: coaE (VTH8203_04387, A0A240EQ26)
  3'-dephospho-CoA + ATP = ADP + CoA + H(+) [RHEA:18245]
